Organism: Dissulfurispira thermophila T55J, genome GCF_014701235.1 (Other_Bacteria); 1 of 2 orthologous groups of one pathway present.

- AsnB, Asparagine synthetase B (glutamine-hydrolyzing) (COG0367; EC 6.3.5.4): JTV28_RS05130 (WP_203473524.1, 618 aa), JTV28_RS06190 (WP_242455761.1, 638 aa)
Not found in this genome: AsnA (COG2502)

Pathway or system: Asparagine biosynthesis.
